# RNA biosynthesis > DNA-dependent RNA polymerase complexes > RNA polymerase IV complex > subunit NRPD3

Organism: Physcomitrium patens
Source: MapMan bin assignment (MapMan store resource 542)

Genes assigned to this bin (2):
- pp3c14_9440v3.1
- pp3c5_19460v3.1

Identifier: 15.1.4.3
Parent bin: RNA biosynthesis > DNA-dependent RNA polymerase complexes > RNA polymerase IV complex
